Organism: Eisenbergiella porci. Proteins placed by automatic annotation (unreviewed entries).

Member. Genes: hypF (FYJ45_00165, A0A6N7VUU5)
  C-terminal L-cysteinyl-[HypE protein] + carbamoyl phosphate + ATP + H2O = C-terminal S-carboxamide-L-cysteinyl-[HypE protein] + AMP + phosphate + diphosphate + H(+) [RHEA:55636]

Pathway: [NiFe] hydrogenase maturation (protein modification) in Eisenbergiella porci.
